# Cell cycle organisation > organellar DNA replication > DNA gyrase complex

Organism: Tarenaya hassleriana
Source: MapMan bin assignment (PLAZA 5.0)

Cell cycle organisation > organellar DNA replication > DNA gyrase complex > subunit A (1):
THA.LOC104826959

Cell cycle organisation > organellar DNA replication > DNA gyrase complex > subunit B (2):
THA.LOC104816412, THA.LOC104826889

Identifier: 13.5.3
Parent bin: Cell cycle organisation > organellar DNA replication
Child terms with annotated genes: Cell cycle organisation > organellar DNA replication > DNA gyrase complex > subunit A (1); Cell cycle organisation > organellar DNA replication > DNA gyrase complex > subunit B (2)
